Methionine Metabolism in Staphylococcus lutrae ATCC 700373
Subsystem of EMBL GEMs Staphylococcus lutrae ATCC 700373, a genome-scale metabolic model of Staphylococcus lutrae ATCC 700373. It holds 18 reactions and 11 genes.
The model file names no subsystems; reactions are grouped by the subsystem or pathway that their identifiers have in BiGG, VMH, KEGG or MetaCyc, so a group may be only a fragment of its pathway.

1. Homoserine O-succinyltransferase, EC 2.3.1.46
   L-Homoserine + Succinyl-CoA -> CoA + O-Succinyl-L-homoserine  (cytosol)

2. O-succinylhomoserine lyase (L-cysteine), EC 2.5.1.48
   L-Cysteine + O-Succinyl-L-homoserine -> L-Cystathionine + H+ + Succinate  (cytosol)
   Genes: WP_085237393.1

3. Cystathionine b-lyase, EC 4.4.1.8
   L-Cystathionine + H2O -> L-Homocysteine + Ammonium + Pyruvate  (cytosol)
   Genes: WP_085237392.1

4. Adenosylhomocysteinase, EC 3.3.1.1
   S-Adenosyl-L-homocysteine + H2O <-> Adenosine + L-Homocysteine  (cytosol)

5. Cystathionine beta synthase, EC 4.2.1.22
   L-Homocysteine + L-Serine -> L-Cystathionine + H2O  (cytosol)
   Genes: WP_085237650.1

6. Homocysteine S-methyltransferase, EC 2.1.1.10
   S-Adenosyl-L-methionine + L-Homocysteine -> S-Adenosyl-L-homocysteine + H+ + L-Methionine  (cytosol)
   Genes: WP_085237391.1

7. S-adenosylhomocysteine nucleosidase, EC 3.2.2.9
   S-Adenosyl-L-homocysteine + H2O -> Adenine + S-Ribosyl-L-homocysteine  (cytosol)
   Genes: WP_085236015.1

8. S-ribosylhomocysteine cleavage enzyme, EC 4.4.1.21
   S-Ribosyl-L-homocysteine -> 4,5-dihydroxy-2,3-pentanedione + L-Homocysteine  (cytosol)
   Genes: WP_085236789.1

9. 4,5-dihydroxy-2,3-pentanedione cyclization (spontaneous)
   4,5-dihydroxy-2,3-pentanedione -> H2O + 4-hydroxy-5-methyl-3(2H)-furanone  (cytosol)
   Genes: none (spontaneous)

10. Methionine synthase, EC 2.1.1.13
   5-Methyltetrahydrofolate + L-Homocysteine -> H+ + L-Methionine + 5,6,7,8-Tetrahydrofolate  (cytosol)
   Genes: WP_085237390.1 and WP_085237391.1

11. Methionine adenosyltransferase, EC 2.5.1.6
   ATP + H2O + L-Methionine -> S-Adenosyl-L-methionine + Phosphate + Diphosphate  (cytosol)
   Genes: WP_085236330.1

12. Cytosine 5 methyltransferase, EC 2.1.1.37
   S-Adenosyl-L-methionine + Cytosine <-> S-Adenosyl-L-homocysteine + H+ + 5-Methylcytosine  (cytosol)

13. Methionine g lyase, EC 4.4.1.11
   H2O + L-Methionine -> 2-Oxobutanoate + Ammonium + Methanethiol  (cytosol)
   Genes: WP_085238205.1

14. Methionine oxidation (spontaneous)
   Hydrogen peroxide + L-Methionine -> H2O + L-Methionine Sulfoxide  (cytosol)
   Genes: none (spontaneous)

15. L-methionine-S-oxide reductase, EC 1.8.4.14
   L-Methionine Sulfoxide + Reduced thioredoxin -> H2O + L-Methionine + Oxidized thioredoxin  (cytosol)
   Genes: WP_085238292.1

16. Methionine oxidation 2 (spontaneous)
   Hydrogen peroxide + L-Methionine -> H2O + L-methionine-R-sulfoxide  (cytosol)
   Genes: none (spontaneous)

17. L-methionine-R-sulfoxide reductase, EC 1.8.4.14
   L-methionine-R-sulfoxide + Reduced thioredoxin -> H2O + L-Methionine + Oxidized thioredoxin  (cytosol)
   Genes: WP_085238292.1

18. O succinylhomoserine lyase  elimination   reversible, EC 4.2.99.9
   H2O + O-Succinyl-L-homoserine -> 2-Oxobutanoate + H+ + Ammonium + Succinate  (cytosol)
   Genes: WP_085237486.1